One subsystem of phaeogem Undaria pinnatifida, a genome-scale metabolic model of Undaria pinnatifida: 6 reactions and 51 genes.

- a CDP-diacylglycerol + myo-inositol => a 1-phosphatidyl-1D-myo-inositol + CMP + H+ in the cytosol. 2.7.8.11-RXN, encoded by UNPIN1806CG0030.
- a 1-phosphatidyl-1D-myo-inositol + ATP => a 1-phosphatidyl-1D-myo-inositol 3-phosphate + ADP + H+ in the cytosol. 1-phosphatidylinositol-3-kinase, encoded by (UNPIN0388CG0190) or (UNPIN0388CG0180) or (UNPIN0167CG0100) or (UNPIN0167CG0080 and UNPIN0167CG0090) or (UNPIN0388CG0170) or (UNPIN0246CG0240) or (UNPIN0167CG0080) or (UNPIN0167CG0090).
- a 1-phosphatidyl-1D-myo-inositol 3-phosphate + ATP => 1-phosphatidyl-1D-myo-inositol 3,5-bisphosphate + ADP + H+ in the cytosol. 1-phosphatidylinositol-3-phosphate 5-kinase, encoded by (UNPIN0344CG0070) or (UNPIN2704CG0020 and UNPIN1689CG0010 and UNPIN2798CG0010) or (UNPIN0344CG0090) or (UNPIN0344CG0060) or (UNPIN2704CG0020) or (UNPIN1689CG0010 and UNPIN2798CG0010).
- a 1-phosphatidyl-1D-myo-inositol + ATP => ADP + H+ + a 1-phosphatidyl-1D-myo-inositol 4-phosphate in the cytosol. 1-phosphatidylinositol 4-kinase, encoded by (UNPIN0240CG0030 and UNPIN2211CG0020 and UNPIN1049CG0020) or (UNPIN0468CG0080) or (UNPIN1234CG0050 and UNPIN0949CG0030) or (UNPIN0608CG0030) or (UNPIN0468CG0090) or (UNPIN0760CG0090) or (UNPIN0384CG0090) or (UNPIN0240CG0030) or (UNPIN2211CG0020 and UNPIN1049CG0020) or (UNPIN0334CG0060) or (UNPIN1115CG0030) or (UNPIN0468CG0100) or (UNPIN1980CG0010).
- a 1-phosphatidyl-1D-myo-inositol 4-phosphate + ATP => a 1-phosphatidyl-1D-myo-inositol 4,5-bisphosphate + ADP + H+ in the cytosol. 1-phosphatidylinositol-4-phosphate 5-kinase, encoded by (UNPIN0205CG0080) or (UNPIN1100CG0010) or (UNPIN0236CG0060) or (UNPIN0046CG0050) or (UNPIN0754CG0130) or (UNPIN0001CG0390) or (UNPIN0592CG0040 and UNPIN0205CG0030) or (UNPIN1796CG0040) or (UNPIN0059CG0100) or (UNPIN1485CG0040) or (UNPIN0221CG0030) or (UNPIN0571CG0040) or (UNPIN0110CG0100) or (UNPIN0234CG0090) or (UNPIN3292CG0020 and UNPIN1461CG0020) or (UNPIN0516CG0040 and UNPIN0516CG0030) or (UNPIN0008CG0700) or (UNPIN0974CG0060 and UNPIN2418CG0020) or (UNPIN0516CG0020).
- a 1-phosphatidyl-1D-myo-inositol 4,5-bisphosphate + ATP => 1-phosphatidyl-1D-myo-inositol 3,4,5-trisphosphate + ADP + H+ in the cytosol. ATP:1-phosphatidyl-1D-myo-inositol-4,5-bisphosphate 3-phosphotransferase, encoded by (UNPIN1100CG0010) or (UNPIN0205CG0080).

Genes: UNPIN0388CG0190, UNPIN0388CG0180, UNPIN0167CG0100, UNPIN0167CG0080, UNPIN0167CG0090, UNPIN0388CG0170, UNPIN0246CG0240, UNPIN0240CG0030, UNPIN2211CG0020, UNPIN1049CG0020, UNPIN0468CG0080, UNPIN1234CG0050, UNPIN0949CG0030, UNPIN0608CG0030, UNPIN0468CG0090, UNPIN0760CG0090, UNPIN0384CG0090, UNPIN0334CG0060, UNPIN1115CG0030, UNPIN0468CG0100, UNPIN1980CG0010, UNPIN0344CG0070, UNPIN2704CG0020, UNPIN1689CG0010, UNPIN2798CG0010, UNPIN0344CG0090, UNPIN0344CG0060, UNPIN1100CG0010, UNPIN0205CG0080, UNPIN0236CG0060, UNPIN0046CG0050, UNPIN0754CG0130, UNPIN0001CG0390, UNPIN0592CG0040, UNPIN0205CG0030, UNPIN1796CG0040, UNPIN0059CG0100, UNPIN1485CG0040, UNPIN0221CG0030, UNPIN0571CG0040, UNPIN0110CG0100, UNPIN0234CG0090, UNPIN3292CG0020, UNPIN1461CG0020, UNPIN0516CG0040, UNPIN0516CG0030, UNPIN0008CG0700, UNPIN0974CG0060, UNPIN2418CG0020, UNPIN0516CG0020, UNPIN1806CG0030

Subsystem: 3-phosphoinositide biosynthesis